Organism: Mus musculus (translated from human by orthology)

Regulation collected from pathway and interaction resources:
- Ar (Androgen receptor) regulates transcription of [this gene product] [HTRIdb; PMID 20610535]

Target: Slc36a1
Identifier: Q8K4D3
Protein name: Proton-coupled amino acid transporter 1